Organism: Apibacter muscae. Proteins placed by automatic annotation (unreviewed entries).

Sub-pathway: sn-glycerol 3-phosphate from glycerol
Step 1 of 1: glycerol kinase (EC 2.7.1.30). Genes: glpK (ETU09_03410, A0A563DG96)
  glycerol + ATP = sn-glycerol 3-phosphate + ADP + H(+) [RHEA:21644]

Pathway: glycerol degradation via glycerol kinase pathway (polyol metabolism) in Apibacter muscae.
